Organism: Sequoiadendron giganteum
Source: MapMan bin assignment (PLAZA 5.0)

Genes assigned to this bin (2):
- SEGI_09989
- SEGI_32913

MapMan bin: Nutrient uptake > metal homeostasis > iron > long-distance iron transport > metal chelator nicotianamine transporter (TCR)
Identifier: 25.4.2.5.3
Parent bin: Nutrient uptake > metal homeostasis > iron > long-distance iron transport
